Amino acid metabolism > biosynthesis > glutamate family > histidine > histidinol-phosphate phosphatase
Oryza sativa Kitaake, MapMan bin assignment (PLAZA 5.0)

Identifier: 4.1.1.2.8
Parent bin: Amino acid metabolism > biosynthesis > glutamate family > histidine

Genes assigned to this bin (1):
- OsKitaake07g059300
